L-valine degradation in Capsella rubella

Class: Amino-acid degradation. Proteins placed by automatic annotation (unreviewed entries).

Member: 3-hydroxyisobutyrate dehydrogenase (EC 1.1.1.31). Genes: CARUB_v10005158mg (R0GX87)
  3-hydroxy-2-methylpropanoate + NAD(+) = 2-methyl-3-oxopropanoate + NADH + H(+) [RHEA:17681]
